Complex: Predicted complex CCL22-KDM4A-SEPHS2
Organism: Homo sapiens
Complex Portal accession: CPX-14393

Components:
CCL22 (C-C motif chemokine 22, UniProt O00626)
KDM4A (Lysine-specific demethylase 4A, UniProt O75164)
SEPHS2 (Selenide, water dikinase 2, UniProt Q99611)

hu.MAP: huMAP3_02287.1
Evidence: machine learning method evidence used in automatic assertion (ECO:0008004)